Organism: Pseudarthrobacter equi. Proteins placed by automatic annotation (unreviewed entries).

Sub-pathway: sn-glycerol 3-phosphate from glycerol
Step 1 of 1: glycerol kinase (EC 2.7.1.30). Genes: glpK (SAMN04489743_2390, A0A1H1ZCC9)
  glycerol + ATP = sn-glycerol 3-phosphate + ADP + H(+) [RHEA:21644]

Pathway: glycerol degradation via glycerol kinase pathway (polyol metabolism) in Pseudarthrobacter equi.
